Organism: Cardamine hirsuta
Source: MapMan bin assignment (PLAZA 5.0)

Genes assigned to this bin (3):
- CARHR187020
- CARHR170500
- CARHR232690

MapMan bin: Nucleotide metabolism > pyrimidines > phosphotransfers > uridylate kinase
Identifier: 6.2.3.1
Parent bin: Nucleotide metabolism > pyrimidines > phosphotransfers
